Organism: Synechococcus sp. PCC 11901
Source: CyanoCyc_PCC11901 (gene list; steps from MetaCyc) (computationally predicted pathway/genome database)

Reactions in order:
1. L-aspartate + fumarate => H+ + 2-iminosuccinate + succinate (EC 1.5.98)
2. 2-iminosuccinate + glycerone phosphate => quinolinate + 2 H2O + phosphate (EC 2.5.1.72)
3. 5-phospho-α-D-ribose 1-diphosphate + quinolinate + 2 H+ => β-nicotinate D-ribonucleotide + diphosphate + CO2 (EC 2.4.2.19)
4. β-nicotinate D-ribonucleotide + ATP + H+ => nicotinate adenine dinucleotide + diphosphate (EC 2.7.7.18)
5. ammonium + ATP + nicotinate adenine dinucleotide => H+ + AMP + diphosphate + NAD+ (EC 6.3.1.5)
6. ATP + nicotinate adenine dinucleotide + L-glutamine + H2O => H+ + L-glutamate + AMP + diphosphate + NAD+ (EC 6.3.5.1)
   follows step 4

Genes (6): FEK30_RS08495, FEK30_RS13365, FEK30_RS05910, FEK30_RS06625, FEK30_RS14155, FEK30_RS05565

This is the pathway NAD de novo biosynthesis IV (anaerobic)

Identifier: PWY-8277
Synonyms: nicotinamide adenine dinucleotide biosynthesis
Pathway class: NAD Biosynthesis
Expected taxonomic range: Archaea; Bacteria
